Organism: Phocaeicola massiliensis B84634 = Timone 84634 = DSM 17679 = JCM 13223. Proteins placed by automatic annotation (unreviewed entries).

Sub-pathway: menaquinol from 1,4-dihydroxy-2-naphthoate
Step 1 of 2: 1,4-dihydroxy-2-naphthoate polyprenyltransferase (EC 2.5.1.74). Genes: menA (HMPREF1534_03044, U6RBX1)
  an all-trans-polyprenyl diphosphate + 1,4-dihydroxy-2-naphthoate + H(+) = a 2-demethylmenaquinol + CO2 + diphosphate [RHEA:26478]
Step 2 of 2: demethylmenaquinone methyltransferase (EC 2.1.1.163). Genes: menG (HMPREF1534_00474, U6RQP1)
  a 2-demethylmenaquinol + S-adenosyl-L-methionine = a menaquinol + S-adenosyl-L-homocysteine + H(+) [RHEA:42640]

Not placed at a step:
Member: 2-succinyl-5-enolpyruvyl-6-hydroxy-3-cyclohexene-1-carboxylic-acid synthase (EC 2.2.1.9). Genes: menD (HMPREF1534_01937, U6RD34)
  isochorismate + 2-oxoglutarate + H(+) = 5-enolpyruvoyl-6-hydroxy-2-succinyl-cyclohex-3-ene-1-carboxylate + CO2 [RHEA:25593]
Member: 1,4-dihydroxy-2-naphthoyl-CoA synthase (EC 4.1.3.36). Genes: menB (HMPREF1534_01938, U6RDI6)
  2-succinylbenzoyl-CoA + H(+) = 1,4-dihydroxy-2-naphthoyl-CoA + H2O [RHEA:26562]

Pathway: menaquinone biosynthesis (quinol/quinone metabolism) in Phocaeicola massiliensis B84634 = Timone 84634 = DSM 17679 = JCM 13223.
